L-leucine biosynthesis in Bifidobacterium parmae

Class: Amino-acid biosynthesis. Proteins placed by automatic annotation (unreviewed entries).

Sub-pathway: L-leucine from 3-methyl-2-oxobutanoate
Step 1 of 4: 2-isopropylmalate synthase (EC 2.3.3.13). Genes: leuA (Uis4E_2099, A0A2N5IW66)
  3-methyl-2-oxobutanoate + acetyl-CoA + H2O = (2S)-2-isopropylmalate + CoA + H(+) [RHEA:21524]
Step 2 of 4: 3-isopropylmalate dehydratase (EC 4.2.1.33). Genes: leuC (Uis4E_0780, A0A2N5J4A7), leuD (Uis4E_0781, A0A2N5J4C9)
  (2R,3S)-3-isopropylmalate = (2S)-2-isopropylmalate [RHEA:32287]
Step 3 of 4: 3-isopropylmalate dehydrogenase (EC 1.1.1.85). Genes: leuB (Uis4E_0163, A0A2N5J6I0)
  (2R,3S)-3-isopropylmalate + NAD(+) = 4-methyl-2-oxopentanoate + CO2 + NADH [RHEA:32271]
Step 4 of 4: branched-chain-amino-acid transaminase (EC 2.6.1.42). Genes: Uis4E_1662 (A0A2N5IZ83)
  L-leucine + 2-oxoglutarate = 4-methyl-2-oxopentanoate + L-glutamate [RHEA:18321]
  L-isoleucine + 2-oxoglutarate = (S)-3-methyl-2-oxopentanoate + L-glutamate [RHEA:24801]
  L-valine + 2-oxoglutarate = 3-methyl-2-oxobutanoate + L-glutamate [RHEA:24813]
